D-xylose degradation I in Roseitalea porphyridii
Subsystem of Roseitalea-porphyridii (paromita98/RECONSTRUCTION-OF-GENOME-SCALE-METABOLIC-MODEL), a genome-scale metabolic model of Roseitalea porphyridii. It holds 7 reactions and 2 genes.

1. D-glucose aldose-ketose-isomerase (rxn00223_c0), EC 5.3.1.5
   D-Glucose <-> D-Fructose  (cytosol)
   Genes: NZ_CP036532_1_2390037_2388736

2. D-glucose aldose-ketose-isomerase (rxn15035_c0), EC 5.3.1.5
   beta-D-Glucose <-> D-Fructose  (cytosol)
   Genes: NZ_CP036532_1_2390037_2388736

3. alpha-D-Glucose aldose-ketose-isomerase (rxn15087_c0), EC 5.3.1.5
   ALPHA-D-GLUCOSE <-> D-Fructose  (cytosol)
   Genes: NZ_CP036532_1_2390037_2388736

4. D-xylose aldose-ketose-isomerase (rxn01044_c0), EC 5.3.1.5
   Xylose <-> D-Lyxulose  (cytosol)
   Genes: NZ_CP036532_1_2390037_2388736

5. ATP:D-xylulose 5-phosphotransferase (rxn01199_c0), EC 2.7.1.17
   ATP + D-Lyxulose -> H+ + ADP + D-Xylulose5-phosphate  (cytosol)
   Genes: NZ_CP036532_1_2391476_2390214

6. D-xylose aldose-ketose-isomerase (rxn15191_c0), EC 5.3.1.5
   alpha-D-Xylose <-> D-Lyxulose  (cytosol)
   Genes: NZ_CP036532_1_2390037_2388736

7. D-xylose aldose-ketose-isomerase (rxn15192_c0), EC 5.3.1.5
   beta-D-Xylose <-> D-Lyxulose  (cytosol)
   Genes: NZ_CP036532_1_2390037_2388736

Genes: NZ_CP036532_1_2390037_2388736, NZ_CP036532_1_2391476_2390214